Assembly of the ORC complex at the origin of replication

Organism: Rattus norvegicus
Source: Reactome R-RNO-68616

Inferred computationally, by protein orthology, from the curated human pathway; names of forms and residue numbers follow that pathway's proteins.

PMID: 23795651, 25689043, 16549788, 33298899, 17716973, 26139588, 22751019, 22398447, 23187890, 33801762, 32808929, 24003239, 25784553, 21555516, 16762929

Parent pathway: Assembly of the pre-replicative complex

Steps in order:

Step 1: ORC2 binds ORC3
Equation: ORC3 + ORC2 => ORC2:ORC3
Compartment: nucleoplasm
Where:
  ORC2:ORC3 = complex of ORC3, ORC2
PMID: 16549788
Followed by: step 2

Step 2: ORC5 binds ORC2:ORC3
Equation: Q5M7U2 + ORC2:ORC3 => ORC2:ORC3:ORC5
Compartment: nucleoplasm
Where:
  ORC2:ORC3:ORC5 = complex of Q5M7U2, ORC2:ORC3
PMID: 16549788, 17716973
Followed by: step 3

Step 3: Formation of ORC(2-5) complex
Equation: ORC2:ORC3:ORC5 + ORC4 => ORC(2-5)
Compartment: nucleoplasm
Positive regulators: ATP
Where:
  ORC(2-5) = complex of ORC2:ORC3:ORC5, ORC4
PMID: 32808929, 16549788, 33298899, 17716973, 21555516, 16762929, 12909626, 17680271
Followed by: step 4

Step 4: Formation of ORC(1-5) complex
Equation: ORC1:origin of replication + ORC(2-5) => ORC(1-5):origin of replication
Compartment: nucleoplasm
Where:
  ORC1:origin of replication = complex of Ghost homologue of origin of replication, ORC1
  ORC(1-5):origin of replication = complex of ORC(1-5), Ghost homologue of origin of replication
  ORC(1-5) = complex of ORC(2-5), ORC1
PMID: 32808929, 33298899, 21555516, 16762929
Followed by: step 8

Step 5: ORC6 binds KPNA1 or KPNA6
Equation: ORC6 + KPNA1,KPNA6:KPNB1 => ORC6:KPNA1,KPNA6:KPNB1
Compartment: cytosol
Where:
  KPNA1,KPNA6:KPNB1 = complex of KPNA1,KPNA6, KPNB1
  KPNA1,KPNA6 = any of KPNA1, KPNA6
  ORC6:KPNA1,KPNA6:KPNB1 = complex of ORC6, KPNA1,KPNA6:KPNB1
PMID: 21555516
Followed by: step 6

Step 6: ORC6 is phosphorylated on T195
Equation: ATP + ORC6:KPNA1,KPNA6:KPNB1 => p-T195-ORC6:KPNA1,KPNA6:KPNB1 + ADP
Compartment: cytosol
Where:
  p-T195-ORC6:KPNA1,KPNA6:KPNB1 = complex of phospho-Orc6, KPNA1,KPNA6:KPNB1
  phospho-Orc6: with O-phospho-L-threonine at 195
PMID: 21555516
Followed by: step 7

Step 7: ORC6 translocates to the nucleus
Equation: p-T195-ORC6:KPNA1,KPNA6:KPNB1 [cytosol] => phospho-Orc6 [nucleoplasm] + KPNA1,KPNA6:KPNB1 [nucleoplasm]
PMID: 21555516
Followed by: step 8

Step 8: Formation of ORC(1-6) complex
Equation: phospho-Orc6 + ORC(1-5):origin of replication => ORC(1-6):origin of replication
Compartment: nucleoplasm
Where:
  ORC(1-6):origin of replication = complex of phospho-Orc6, ORC(1-5):origin of replication
PMID: 26139588, 21555516, 16762929

Step 9: ORC1 translocates to the nucleus
Equation: ORC1 [cytosol] => ORC1 [nucleoplasm]
PMID: 21555516
Followed by: step 10

Step 10: ORC1 binds to H4K20me2
Equation: ORC1 + H4K20Me2-nucleosome => ORC1:H4K20Me2-nucleosome
Compartment: nucleoplasm
Where:
  H4K20Me2-nucleosome = complex of 2 Histone H2A, 2 H4c16 (H4c2) {N6,N6-dimethyl-L-lysine at 21}, 2 Histone H2B, 2 Histone H3
  Histone H2A = any of H2ab2, Homologues of HIST1H2AB, Hist1h2ai (H2ac10), histone H2A type4 (H2ac1), H2ac18, H2aj, H2az2, D3ZXP3
  Homologues of HIST1H2AB = any of A0A8I5ZYY0, HIST1H2AB (Hist1h2ai), H2ac4
  Histone H2B = any of H2bc4, Homologues of HIST3H2BB, H2bc1, A0A8I6A7P3, Hist1h2bq, A0A8I6AFW8, Homologues of HIST1H2BM, A0A8I6AGQ8
  Homologues of HIST3H2BB = any of Hist3h2ba, HIST3H2BB homologue M0RBQ5
  Homologues of HIST1H2BM = any of HIST1H2BM (H2bcl1), Hist1h2bq
  Histone H3 = any of histone H3.1 (H3c10), HIST2H3A homologue D3ZJ08, H3-3b (H3f3b)
  ORC1:H4K20Me2-nucleosome = complex of H4K20Me2-nucleosome, ORC1
PMID: 25689043, 22398447

Participating genes (32): A0A8I5ZYY0, A0A8I6A7P3, A0A8I6AFW8, A0A8I6AGQ8, D3ZJ08, D3ZXP3, H2ab2, H2ac1, H2ac10, H2ac18, H2ac4, H2aj, H2az2, H2bc1, H2bc4, H2bcl1, H3c10, H3f3b, H4c2, Hist1h2ai, Hist1h2bq, Hist3h2ba, Kpna1, Kpna6, Kpnb1, M0RBQ5, Orc1, Orc2, Orc3, Orc4, Orc6, Q5M7U2